Sulfur metabolism - Drosophila sechellia
KEGG pathway dse00920
Organism: Drosophila sechellia (Eukaryotes > Animals > Insects > Diptera)
Genes are placed on KEGG's reference pathway by orthology. The organism may not use every step.
Class: Metabolism > Energy metabolism

Reactions
Sulfate <=> Adenylyl sulfate. ATP + Sulfate <=> Diphosphate + Adenylyl sulfate (R00529, EC 2.7.7.4). Catalysed by 3'-phosphoadenosine 5'-phosphosulfate synthase: Papss (6619411).
Adenylyl sulfate => 3'-Phosphoadenylyl sulfate. ATP + Adenylyl sulfate <=> ADP + 3'-Phosphoadenylyl sulfate (R00509, EC 2.7.1.25). Catalysed by 3'-phosphoadenosine 5'-phosphosulfate synthase: Papss.
3'-Phosphoadenylyl sulfate => Adenylyl sulfate. 3'-Phosphoadenylyl sulfate + H2O <=> Adenylyl sulfate + Orthophosphate (R00508, EC 3.1.3.7). Catalysed by 3'(2'), 5'-bisphosphate nucleotidase: 6612748; Golgi-resident PAP phosphatase: 6618652.
Sulfite => Sulfate. Sulfite + Oxygen + H2O <=> Sulfate + Hydrogen peroxide (R00533, EC 1.8.3.1). Catalysed by sulfite oxidase: shop (6614920).
Hydrogen sulfide => S-Sulfanylglutathione. Hydrogen sulfide + Glutathione + Quinone <=> S-Sulfanylglutathione + Hydroquinone (R11929, EC 1.8.5.8). Catalysed by eukaryotic sulfide quinone oxidoreductase: Sqor (6610747).
S-Sulfanylglutathione => Sulfite. S-Sulfanylglutathione + Oxygen + H2O <=> Glutathione + Sulfite (R08678, EC 1.13.11.18). Catalysed by sulfur dioxygenase: 116800439.
Methanethiol => Hydrogen sulfide. Methanethiol + Oxygen + H2O <=> Hydrogen sulfide + Formaldehyde + Hydrogen peroxide (R01851, EC 1.8.3.4). Catalysed by methanethiol oxidase: 6606576.
